Coenzyme metabolism > molybdenum cofactor biosynthesis > molybdenum ion insertion
Davidia involucrata, MapMan bin assignment (PLAZA 5.0)

Identifier: 7.1.3
Parent bin: Coenzyme metabolism > molybdenum cofactor biosynthesis
Child terms with annotated genes: Coenzyme metabolism > molybdenum cofactor biosynthesis > molybdenum ion insertion > bifunctional molybdopterin adenylyltransferase and molybdenumtransferase (CNX1) (1)

Coenzyme metabolism > molybdenum cofactor biosynthesis > molybdenum ion insertion > bifunctional molybdopterin adenylyltransferase and molybdenumtransferase (CNX1) (1):
Dinv32128
